L-tryptophan degradation VI (via tryptamine)

Organism: Thellungiella parvula
Source: TparvulaCyc enzyme list, placed on PMN pathways by enzyme name (computationally predicted pathway/genome database)

Identifier: PWY-3181
Pathway class: Alkaloid Biosynthesis; Nitrogen-Containing Secondary Compound Biosynthesis; L-tryptophan Degradation
Linked pathways: tryptamine -> tryptamine + secologanin <=> 3-α(S)-strictosidine + H2O
Evidence in the reference record: experimental
References: PMID 4036551

Summary (from the reference record of this pathway):
Tryptamine is an important molecule in eukaryotes. In mammals, tryptamine is an endogenous neuroactive metabolite of tryptophan, with behavioral, physiological and pharmacological effects [PMID 8098507]. In plants, tryptamine is a merging point of primary and secondary metabolism. Tryptamine, which is derived from tryptophan by the action of tryptophan decarboxylase, provides the indole unit of monoterpenoid-indole and derived alkaloids, many of which are psychoactive [PMID 8868227, 9490777]. Tryptophan decarboxylase has been cloned from Catharanthus roseus, and overexpressed in Nicotiana tabacum; it resulted in high tryptamine levels, and resistance to whitefly [PMID 12228625]. The pathway is widely spread in plants and fungi [PMID 8868227], but little information is available about tryptamine in bacterial metabolism. Mitoma and Udenfriend [PMID 14423022] have demonstrated that strains of Streptococcus faecalis possess tryptophan decarboxylase activity, transforming tryptophan to tryptamine. However, since their enzyme preparation also had tyrosine and phenylalanine decarboxylase activity, and taking into account the very high Km that enzyme had for tryptophan (13 mM), they were not sure whether tryptophan decarboxylation in that organism was a result of a distinct enzyme or an activity of aromatic L-amino acid decarboxylase (EC 4.1.1.28). Perley and Stowe [PMID 4960870] demonstrated production of tryptamine from tryptophan by Bacillus cereus strain KVT. The enzyme required pyridoxal phosphate as a cofactor, and had an optimum pH of 8.0. Buki et al [PMID 4036551] isolated and partially purified a tryptophan decarboxylase from another Bacillus strain. Nakazawa et al detected an aromatic L-amino acid decarboxylase in several bacterial species, which was highly active against tryptophan, forming tryptamine [PMID 4441405]. The highest activity was detected in several Micrococcus species. The carboxylase was produced constitutively, but was repressed by high concentrations of tryptamine. It has been suggested that the soil bacterium Azospirillum brasilense, which lives in association with the roots of grasses and cereals, possesses a pathway for the production of IAA from tryptophan via tryptamine [PMID 11129057]. The organism was able to convert tryptamine, which was added to the growth medium, to IAA, but no enzyme has been identified.

Steps:
1. L-tryptophan + H+ => tryptamine + CO2 (EC 4.1.1.28, 4.1.1.105; AROMATIC-L-AMINO-ACID-DECARBOXYLASE-RXN)
   no enzyme is linked to this step in the database
2. tryptamine + H2O + dioxygen => ammonium + (indol-3-yl)acetaldehyde + hydrogen peroxide (EC 1.4.3.4; RXN-1401)
   no enzyme is linked to this step in the database
3. (indol-3-yl)acetaldehyde + dioxygen + H2O => H+ + (indol-3-yl)acetate + hydrogen peroxide (EC 1.2.3.7; INDOLE-3-ACETALDEHYDE-OXIDASE-RXN)
   enzyme: (indol-3-yl)acetaldehyde:oxygen oxidoreductase, encoded by TP6G23560, TP4G09940, TP1G03420, TP5G17560

Genes (4): TP6G23560, TP4G09940, TP1G03420, TP5G17560
